# Mismatch repair - Desulfuromonas soudanensis
KEGG pathway des03430
Organism: Desulfuromonas soudanensis (Prokaryotes > Bacteria > Thermodesulfobacteriota > Desulfuromonas)
The steps and any description are KEGG's general ones. This genome's genes are matched to them by orthology.
Class: Genetic Information Processing > Replication and repair

DNA mismatch repair (MMR) is a highly conserved biological pathway that plays a key role in maintaining genomic stability. MMR corrects DNA mismatches generated during DNA replication, thereby preventing mutations from becoming permanent in dividing cells. MMR also suppresses homologous recombination and was recently shown to play a role in DNA damage signaling. Defects in MMR are associated with genome-wide instability, predisposition to certain types of cancer including HNPCC, resistance to certain chemotherapeutic agents, and abnormalities in meiosis and sterility in mammalian systems. The Escherichia coli MMR pathway has been extensively studied and is well characterized. In E. coli, the mismatch-activated MutS-MutL-ATP complex licenses MutH to incise the nearest unmethylated GATC sequence. UvrD and an exonuclease generate a gap. This gap is filled by pol III and DNA ligase. The GATC sites are then methylated by Dam. Several human MMR proteins have been identified based on their homology to E. coli MMR proteins. These include human homologs of MutS and MutL. Although E. coli MutS and MutL proteins are homodimers, human MutS and MutL homologs are heterodimers. The role of hemimethylated dGATC sites as a signal for strand discrimination is not conserved from E. coli to human. Human MMR is presumed to be nick-directed in vivo, and is thought to discriminate daughter and template strands using a strand-specific nick.

## Genes
mutS-1 (DSOUD_1740): DNA mismatch repair protein MutS [K03555]
mutS-2 (DSOUD_3187): MutS2 family protein [K07456]
mutL (DSOUD_1711): DNA mismatch repair protein MutL [K03572]
pcrA (DSOUD_0045): ATP-dependent DNA helicase PcrA [K03657; EC 5.6.2.4]
rep (DSOUD_3096): ATP-dependent DNA helicase Rep [K03657; EC 5.6.2.4]
xseA (DSOUD_2398): exodeoxyribonuclease VII large subunit [K03601; EC 3.1.11.6]
DSOUD_2396: exodeoxyribonuclease VII small subunit [K03602; EC 3.1.11.6]
recJ (DSOUD_1369): exonuclease RecJ [K07462; EC 3.1.-.-]
ssb (DSOUD_0946): single-strand binding protein [K03111]
dnaE (DSOUD_1637): DNA polymerase III subunit alpha [K02337; EC 2.7.7.7]
dnaN (DSOUD_0002): DNA polymerase III, beta subunit [K02338; EC 2.7.7.7]
dnaX (DSOUD_0294): DNA polymerase III, tau subunit [K02343; EC 2.7.7.7]
holA (DSOUD_1918): DNA polymerase III, delta subunit [K02340; EC 2.7.7.7]
holB (DSOUD_1940): DNA polymerase III, delta prime subunit [K02341; EC 2.7.7.7]
DSOUD_3269: exonuclease [K02342; EC 2.7.7.7]
DSOUD_1750: DNA polymerase III, chi subunit [K02339; EC 2.7.7.7]
ligA (DSOUD_2935): DNA ligase, NAD-dependent [K01972; EC 6.5.1.2]
DSOUD_3244: NAD-dependent DNA ligase [K01972; EC 6.5.1.2]
DSOUD_0880: site-specific DNA-adenine methylase [K06223; EC 2.1.1.72]
